One subsystem of Gut microbiome atlas model msp_0122, a genome-scale metabolic model of unclassified Bacteroides (metagenomic species pangenome msp_0122): 15 reactions.
The model file names no subsystems; reactions are grouped by the subsystem or pathway that their identifiers have in BiGG, VMH, KEGG or MetaCyc, so a group may be only a fragment of its pathway.

1. NAD+ phosphohydrolase, EC 3.6.1.22, 3.6.1.9
   H2O + NAD -> AMP + Nicotinamide ribonucleotide  (cytosol)

2. Nicotinamide-D-ribonucleotide amidohydrolase, EC 3.5.1.42
   H2O + Nicotinamide ribonucleotide -> NH3 + Nicotinate ribonucleotide  (cytosol)

3. ATP:nicotinamide-nucleotide adenylyltransferase, EC 2.7.7.1, 2.7.7.18
   ATP + Nicotinate ribonucleotide <-> PPi + Deamido-NAD  (cytosol)

4. Deamido-NAD+:L-glutamine amido-ligase (AMP-forming), EC 6.3.5.1
   H2O + ATP + L-Glutamine + Deamido-NAD -> NAD + PPi + AMP + L-Glutamate  (cytosol)

5. Deamino-NAD+ nucleotidohydrolase, EC 3.6.1.9, 3.6.1.22
   H2O + Deamido-NAD -> AMP + Nicotinate ribonucleotide  (cytosol)

6. Nicotinate D-ribonucleotide phosphohydrolase, EC 3.1.3.5
   H2O + Nicotinate ribonucleotide -> Phosphate + H+ + Nicotinate D-ribonucleoside  (cytosol)

7. Nicotinate D-ribonucleoside:orthophosphate ribosyltransferase, EC 2.4.2.1
   Phosphate + Nicotinate D-ribonucleoside <-> Niacin + Ribose 1-phosphate  (cytosol)

8. N-Ribosylnicotinamide:orthophosphate ribosyltransferase, EC 2.4.2.1
   Phosphate + N-Ribosylnicotinamide <-> Nicotinamide + Ribose 1-phosphate  (cytosol)

9. Nicotinate-nucleotide:pyrophosphate phosphoribosyltransferase, EC 2.4.2.19
   CO2 + PPi + Nicotinate ribonucleotide <-> 2 H+ + PRPP + Quinolinate  (cytosol)

10. Nicotinamide ribonucleotide phosphohydrolase, EC 3.1.3.5
   H2O + Nicotinamide ribonucleotide -> Phosphate + H+ + N-Ribosylnicotinamide  (cytosol)

11. ATP:NAD+ 2'-phosphotransferase, EC 2.7.1.23
   ATP + NAD -> NADP + ADP  (cytosol)

12. L-aspartate oxidase, EC 1.4.3.16
   O2 + L-Aspartate -> H2O2 + H+ + Iminoaspartate  (cytosol)

13. quinolinate synthase, EC 2.5.1.72
   Glycerone-phosphate + Iminoaspartate -> 2 H2O + Phosphate + H+ + Quinolinate  (cytosol)

14. L-aspartate:NADP+ oxidoreductase (deaminating), EC 1.4.1.21
   NADP + L-Aspartate -> NADPH + 2 H+ + Iminoaspartate  (cytosol)

15. L-aspartate:NAD+ oxidoreductase (deaminating), EC 1.4.1.21
   NAD + L-Aspartate -> NADH + 2 H+ + Iminoaspartate  (cytosol)

Subsystem: Nicotinate and nicotinamide metabolism